# DNA damage response > homologous recombination repair (HR) > BRCC DNA-damage response complex > component BRCC36

Organism: Physcomitrium patens
Source: MapMan bin assignment (PLAZA 5.0)

Genes assigned to this bin (3):
- Pp3c6_24500
- LOC112278392 (uncharacterized LOC112278392)
- Pp3c25_2940

Identifier: 14.3.2.2
Parent bin: DNA damage response > homologous recombination repair (HR) > BRCC DNA-damage response complex
